Polypeptide chain elongation in Mesosutterella multiformis

Class: Protein biosynthesis. Proteins placed by automatic annotation (unreviewed entries).

Other members. Genes: efp (MESMUL_02250, A0A401LII1)
